A KEGG organism pathway
Organism: Lentilactobacillus terminaliae (Prokaryotes > Bacteria > Bacilli > Lentilactobacillus)
Projected from a reference pathway through KEGG orthologs, so not all of it need apply to this organism.
Only part of this genome's gene assignments is listed here.

[Genes]
* mmuM (O0236_001150): homocysteine S-methyltransferase [K00547; EC 2.1.1.10]
* glyA (O0236_006400): glycine hydroxymethyltransferase [K00600; EC 2.1.2.1]

The pathway described above: Folate transport and metabolism - Lentilactobacillus terminaliae
KEGG pathway ltm04981
Class: Organismal Systems > Digestive system
